Hexose metabolism in Bradyrhizobium commune

Class: Carbohydrate metabolism. Proteins placed by automatic annotation (unreviewed entries).

Member: aldose 1-epimerase (EC 5.1.3.3). Genes: IC761_23480 (A0A7S9GX59)
  alpha-D-glucose = beta-D-glucose [RHEA:10264]
